Organism: Mitsuokella multacida DSM 20544. Proteins placed by automatic annotation (unreviewed entries).

Sub-pathway: CMP-3-deoxy-D-manno-octulosonate from 3-deoxy-D-manno-octulosonate and CTP
Step 1 of 1: 3-deoxy-manno-octulosonate cytidylyltransferase (EC 2.7.7.38). Genes: kdsB (MITSMUL_04379, C9KME3)
  3-deoxy-alpha-D-manno-oct-2-ulosonate + CTP = CMP-3-deoxy-beta-D-manno-octulosonate + diphosphate [RHEA:23448]

Pathway: CMP-3-deoxy-D-manno-octulosonate biosynthesis (nucleotide-sugar biosynthesis) in Mitsuokella multacida DSM 20544.
